# Sulfur metabolism - Delftia acidovorans
KEGG pathway dac00920
Organism: Delftia acidovorans (Prokaryotes > Bacteria > Betaproteobacteria > Delftia)
The steps and any description are KEGG's general ones. This genome's genes are matched to them by orthology.
Class: Metabolism > Energy metabolism

Sulfur is an essential element for life and the metabolism of organic sulfur compounds plays an important role in the global sulfur cycle. Sulfur occurs in various oxidation states ranging from +6 in sulfate to -2 in sulfide (H2S). Sulfate reduction can occur in both an energy consuming assimilatory pathway and an energy producing dissimilatory pathway. The assimilatory pathway, which is found in a wide range of organisms, produces reduced sulfur compounds for the biosynthesis of S-containing amino acids and does not lead to direct excretion of sulfide. In the dissimilatory pathway, which is restricted to obligatory anaerobic bacterial and archaeal lineages, sulfate (or sulfur) is the terminal electron acceptor of the respiratory chain producing large quantities of inorganic sulfide. Both pathways start from the activation of sulfate by reaction with ATP to form adenylyl sulfate (APS). In the assimilatory pathway APS is converted to 3'-phosphoadenylyl sulfate (PAPS) and then reduced to sulfite, and sulfite is further reduced to sulfide by the assimilatory sulfite reductase. In the dissimilatory pathway APS is directly reduced to sulfite, and sulfite is further reduced to sulfide by the dissimilatory sulfite reductase. The capacity for oxidation of sulfur is quite widespread among bacteria and archaea, comprising phototrophs and chemolithoautotrophs. The SOX (sulfur-oxidation) system is a well-known sulfur oxidation pathway and is found in both photosynthetic and non-photosynthetic sulfur-oxidizing bacteria. Green sulfur bacteria and purple sulfur bacteria carry out anoxygenic photosynthesis with reduced sulfur compounds such as sulfide and elemental sulfur, as well as thiosulfate (in some species with the SOX system), as the electron donor for photoautotrophic growth. In some chemolithoautotrophic sulfur oxidizers (such as Thiobacillus denitrificans), it has been suggested that dissimilatory sulfur reduction enzymes operate in the reverse direction, forming a sulfur oxidation pathway from sulfite to APS and then to sulfate.

[Assimilatory sulfate reduction, sulfate => H2S (module M00176, complete in this genome)]
(1) Sulfate <=> Adenylyl sulfate. ATP + Sulfate <=> Diphosphate + Adenylyl sulfate (R00529, EC 2.7.7.4). Catalysed by sulfate adenylyltransferase subunit 1: Daci_4656; sulfate adenylyltransferase subunit 2: Daci_4655.
(2) Adenylyl sulfate => 3'-Phosphoadenylyl sulfate. ATP + Adenylyl sulfate <=> ADP + 3'-Phosphoadenylyl sulfate (R00509, EC 2.7.1.25). Catalysed by adenylylsulfate kinase: Daci_3191.
(3) 3'-Phosphoadenylyl sulfate => Sulfite. Thioredoxin + 3'-Phosphoadenylyl sulfate <=> Thioredoxin disulfide + Sulfite + Adenosine 3',5'-bisphosphate (R02021, EC 1.8.4.8). Catalysed by phosphoadenosine phosphosulfate reductase: Daci_4654.
(4) Sulfite <=> Hydrogen sulfide. Hydrogen sulfide + 3 NADP+ + 3 H2O <=> Sulfite + 3 NADPH + 3 H+ (R00858, EC 1.8.1.2). Catalysed by sulfite reductase (NADPH) flavoprotein alpha-component: Daci_0530, Daci_5053; sulfite reductase (NADPH) hemoprotein beta-component: Daci_4652.

[Cysteine biosynthesis, serine => cysteine (module M00021, complete in this genome)]
(1) L-Serine => O-Acetyl-L-serine. L-Serine + Acetyl-CoA <=> O-Acetyl-L-serine + CoA (R00586, EC 2.3.1.30). Catalysed by serine O-acetyltransferase: Daci_2311, Daci_5789.
(2) O-Acetyl-L-serine + Hydrogen sulfide => L-Cysteine. O-Acetyl-L-serine + Hydrogen sulfide <=> L-Cysteine + Acetate (R00897, EC 2.5.1.47). Catalysed by cysteine synthase: Daci_1442.

[Dimethylsulfoniopropionate (DMSP) degradation, demethylation pathway, DMSP => methanethiol (module M00990, partly present)]
(1) S,S-Dimethyl-beta-propiothetin => 3-(Methylthio)propanoate. Reaction R10333. No gene is listed for this step.
(2) 3-(Methylthio)propanoate => 3-(Methylthio)propanoyl-CoA. ATP + 3-(Methylthio)propanoate + CoA <=> AMP + Diphosphate + 3-(Methylthio)propanoyl-CoA (R10820, EC 6.2.1.44). Catalysed by 3-(methylthio)propionyl---CoA ligase: Daci_3306, Daci_4824, Daci_5039.
(3) 3-(Methylthio)propanoyl-CoA => 3-(Methylthio)acryloyl-CoA. 3-(Methylthio)propanoyl-CoA + Acceptor <=> 3-(Methylthio)acryloyl-CoA + Reduced acceptor (R11130, EC 1.3.99.41). Catalysed by 3-(methylsulfanyl)propanoyl-CoA dehydrogenase: Daci_1337, Daci_2393.
(4) 3-(Methylthio)acryloyl-CoA => Methanethiol + Acetaldehyde. Reaction R10936. No gene is listed for this step.

[Further reactions]
* Thiosulfate => Tetrathionate. 2 Thiosulfate + 2 Ferricytochrome c <=> Tetrathionate + 2 Ferrocytochrome c (R00029, EC 1.8.2.2). Catalysed by thiosulfate dehydrogenase: Daci_2499, Daci_4236.
* Sulfite => Sulfate. Sulfite + Oxygen + H2O <=> Sulfate + Hydrogen peroxide (R00533, EC 1.8.3.1). Catalysed by sulfite oxidase: Daci_0055.
* O-Succinyl-L-homoserine + Hydrogen sulfide => Succinate + L-Homocysteine. O-Succinyl-L-homoserine + Hydrogen sulfide <=> L-Homocysteine + Succinate (R01288, EC 2.5.1.-). Catalysed by O-succinylhomoserine sulfhydrylase: Daci_4768.
* Hydrogen sulfide => Polysulfide. n Hydrogen sulfide + n Quinone <=> Polysulfide + n Hydroquinone (R10152, EC 1.8.5.4). Catalysed by sulfide:quinone oxidoreductase: Daci_2338.
* Thiosulfate => Sulfite. Thiosulfate + Cyanide ion <=> Sulfite + Thiocyanate (R01931, EC 2.8.1.1). Catalysed by thiosulfate/3-mercaptopyruvate sulfurtransferase: Daci_2237, Daci_2561, Daci_5151.
* Tetrathionate => Thiosulfate. Tetrathionate + 2 e- <=> 2 Thiosulfate (R10150). Catalysed by tetrathionate reductase subunit A: Daci_4246; tetrathionate reductase subunit B: Daci_4244; tetrathionate reductase subunit C: Daci_4245.
* L-Homoserine => O-Succinyl-L-homoserine. Succinyl-CoA + L-Homoserine <=> CoA + O-Succinyl-L-homoserine (R01777, EC 2.3.1.46). Catalysed by homoserine O-acetyltransferase/O-succinyltransferase: Daci_6044.
* Alkanesulfonate => Sulfite. Alkanesulfonate + Reduced FMN + Oxygen <=> Aldehyde + FMN + Sulfite + H2O (R07210, EC 1.14.14.5). Catalysed by FMN reductase: Daci_1774, Daci_2548; alkanesulfonate monooxygenase: Daci_1771, Daci_4638.
* Methanesulfonic acid => Sulfite. Methanesulfonic acid + Reduced FMN + Oxygen <=> FMN + Sulfite + H2O + Formaldehyde (R10206, EC 1.14.14.34, 1.14.14.5). Catalysed by FMN reductase: Daci_1774, Daci_2548; alkanesulfonate monooxygenase: Daci_1771, Daci_4638.

[Other genes on the map]
* Daci_4590: sulfate ABC transporter, periplasmic sulfate-binding protein [K02048]
* Daci_4641: sulfate ABC transporter, periplasmic sulfate-binding protein [K23163]
* Daci_4589: sulfate ABC transporter, inner membrane subunit CysT [K02046]
* Daci_4588: sulfate ABC transporter, inner membrane subunit CysW [K02047]
* Daci_4587: sulfate ABC transporter, ATPase subunit [K02045; EC 7.3.2.3]
* Daci_4416: Substrate-binding region of ABC-type glycine betaine transport system [K15553]
* Daci_4639: aliphatic sulfonates family ABC transporter, periplsmic ligand-binding protein [K15553]
* Daci_4640: aliphatic sulfonates family ABC transporter, periplsmic ligand-binding protein [K15553]
* Daci_4899: twin-arginine translocation pathway signal [K15553]
* Daci_5617: ABC-type nitrate/sulfonate/bicarbonate transport system periplasmic component [K15553]
* Daci_4637: binding-protein-dependent transport systems inner membrane component [K15554]
* Daci_5618: binding-protein-dependent transport systems inner membrane component [K15554]
* Daci_4418: ABC transporter related [K15555; EC 7.6.2.14]
* Daci_4636: ABC transporter related [K15555; EC 7.6.2.14]
* Daci_5619: ABC transporter related [K15555; EC 7.6.2.14]

[Compounds on the reference map, across all species]
Acetate; Succinate; 3'-Phosphoadenylyl sulfate; Adenosine 3',5'-bisphosphate; Sulfate; L-Serine; Acetaldehyde; Sulfur; Sulfite; L-Cysteine; L-Homocysteine; Adenylyl sulfate; Taurine; L-Homoserine; Hydrogen sulfide; Thiosulfate; Methanethiol; Dimethyl sulfide; O-Acetyl-L-serine; O-Succinyl-L-homoserine; Trithionate; Tetrathionate; 2-(Methylthio)ethanesulfonate; S,S-Dimethyl-beta-propiothetin; 3-(Methylthio)propanoate; Dimethyl sulfone; Dimethyl sulfoxide; Methanesulfonic acid; Alkanesulfonate; S-Sulfanylglutathione; Polysulfide; 3-(Methylthio)propanoyl-CoA; 3-(Methylthio)acryloyl-CoA; Protein-trisulfide

[Modules complete in this genome]
* Cysteine biosynthesis, serine => cysteine (M00021)
* Assimilatory sulfate reduction, sulfate => H2S (M00176)

[Related pathways]
* Glycine, serine and threonine metabolism; Cysteine and methionine metabolism; Methane metabolism
